# Terpenoid backbone biosynthesis - Corynebacterium deserti
KEGG pathway cdx00900
Organism: Corynebacterium deserti (Prokaryotes > Bacteria > Actinomycetota > Corynebacterium)
The steps and any description are KEGG's general ones. This genome's genes are matched to them by orthology.
Class: Metabolism > Metabolism of terpenoids and polyketides

Terpenoids, also known as isoprenoids, are a large class of natural products consisting of isoprene (C5) units. There are two biosynthetic pathways, the mevalonate pathway and the non-mevalonate pathway or the MEP/DOXP pathway, for the terpenoid building blocks: isopentenyl diphosphate (IPP) and dimethylallyl diphosphate (DMAPP). The action of prenyltransferases then generates higher-order building blocks: geranyl diphosphate (GPP), farsenyl diphosphate (FPP), and geranylgeranyl diphosphate (GGPP), which are the precursors of monoterpenoids (C10), sesquiterpenoids (C15), and diterpenoids (C20), respectively. Condensation of these building blocks gives rise to the precursors of sterols (C30) and carotenoids (C40). The MEP/DOXP pathway is absent in higher animals and fungi, but in green plants the MEP/DOXP and mevalonate pathways co-exist in separate cellular compartments. The MEP/DOXP pathway, operating in the plastids, is responsible for the formation of essential oil monoterpenes and linalyl acetate, some sesquiterpenes, diterpenes, and carotenoids and phytol. The mevalonate pathway, operating in the cytosol, gives rise to triterpenes, sterols, and most sesquiterpenes.

C5 isoprenoid biosynthesis, non-mevalonate pathway (module M00096, complete in this genome)
1) D-Glyceraldehyde 3-phosphate + Pyruvate <=> 1-Deoxy-D-xylulose 5-phosphate. Pyruvate + D-Glyceraldehyde 3-phosphate <=> 1-Deoxy-D-xylulose 5-phosphate + CO2 (R05636, EC 2.2.1.7). Catalysed by 1-deoxy-D-xylulose-5-phosphate synthase: dxs (CDES_08495).
2) 1-Deoxy-D-xylulose 5-phosphate => 2-C-Methyl-D-erythritol 4-phosphate. 2-C-Methyl-D-erythritol 4-phosphate + NADP+ <=> 1-Deoxy-D-xylulose 5-phosphate + NADPH + H+ (R05688, EC 1.1.1.267). Catalysed by 1-deoxy-D-xylulose-5-phosphate reductoisomerase: dxr (CDES_09045).
3) 2-C-Methyl-D-erythritol 4-phosphate => 4-(Cytidine 5'-diphospho)-2-C-methyl-D-erythritol. 2-C-Methyl-D-erythritol 4-phosphate + CTP <=> 4-(Cytidine 5'-diphospho)-2-C-methyl-D-erythritol + Diphosphate (R05633, EC 2.7.7.60). Catalysed by 2-C-methyl-D-erythritol 4-phosphate cytidylyltransferase: ispD (CDES_12065).
4) 4-(Cytidine 5'-diphospho)-2-C-methyl-D-erythritol => 2-Phospho-4-(cytidine 5'-diphospho)-2-C-methyl-D-erythritol. 4-(Cytidine 5'-diphospho)-2-C-methyl-D-erythritol + ATP <=> 2-Phospho-4-(cytidine 5'-diphospho)-2-C-methyl-D-erythritol + ADP (R05634, EC 2.7.1.148). Catalysed by 4-diphosphocytidyl-2-C-methyl-D-erythritol kinase: ispE (CDES_04505).
5) 2-Phospho-4-(cytidine 5'-diphospho)-2-C-methyl-D-erythritol => 2-C-Methyl-D-erythritol 2,4-cyclodiphosphate. 2-Phospho-4-(cytidine 5'-diphospho)-2-C-methyl-D-erythritol <=> 2-C-Methyl-D-erythritol 2,4-cyclodiphosphate + CMP (R05637, EC 4.6.1.12). Catalysed by 2-C-methyl-D-erythritol 2,4-cyclodiphosphate synthase: ispF (CDES_12060).
6) 2-C-Methyl-D-erythritol 2,4-cyclodiphosphate => 1-Hydroxy-2-methyl-2-butenyl 4-diphosphate. 2-C-Methyl-D-erythritol 2,4-cyclodiphosphate + 2 Reduced ferredoxin <=> 1-Hydroxy-2-methyl-2-butenyl 4-diphosphate + H2O + 2 Oxidized ferredoxin (R08689, EC 1.17.7.1). Catalysed by (E)-4-hydroxy-3-methylbut-2-enyl-diphosphate synthase: ispG (CDES_09035). Alternatively: 1-Hydroxy-2-methyl-2-butenyl 4-diphosphate + H2O + Oxidized flavodoxin <=> 2-C-Methyl-D-erythritol 2,4-cyclodiphosphate + Reduced flavodoxin (R10859, EC 1.17.7.3). Catalysed by (E)-4-hydroxy-3-methylbut-2-enyl-diphosphate synthase: ispG.
7) 1-Hydroxy-2-methyl-2-butenyl 4-diphosphate => Isopentenyl diphosphate. 1-Hydroxy-2-methyl-2-butenyl 4-diphosphate + 2 Reduced ferredoxin + 2 H+ <=> Isopentenyl diphosphate + 2 Oxidized ferredoxin + H2O (R05884, EC 1.17.7.4). Catalysed by 4-hydroxy-3-methylbut-2-en-1-yl diphosphate reductase: ispH (CDES_04965).
8) Isopentenyl diphosphate <=> Dimethylallyl diphosphate (R01123, EC 5.3.3.2). Catalysed by isopentenyl-diphosphate Delta-isomerase: idi (CDES_10455).

C10-C20 isoprenoid biosynthesis, bacteria (module M00364, complete in this genome)
1) Dimethylallyl diphosphate + Isopentenyl diphosphate => Geranyl diphosphate. Dimethylallyl diphosphate + Isopentenyl diphosphate <=> Diphosphate + Geranyl diphosphate (R01658, EC 2.5.1.1). Catalysed by geranylgeranyl diphosphate synthase, type I: CDES_09850; geranylgeranyl diphosphate synthase, type II: CDES_03225.
2) Geranyl diphosphate + Isopentenyl diphosphate => trans,trans-Farnesyl diphosphate. Geranyl diphosphate + Isopentenyl diphosphate <=> Diphosphate + trans,trans-Farnesyl diphosphate (R02003, EC 2.5.1.10). Catalysed by geranylgeranyl diphosphate synthase, type I: CDES_09850; geranylgeranyl diphosphate synthase, type II: CDES_03225.
3) trans,trans-Farnesyl diphosphate + Isopentenyl diphosphate => Geranylgeranyl diphosphate. trans,trans-Farnesyl diphosphate + Isopentenyl diphosphate <=> Diphosphate + Geranylgeranyl diphosphate (R02061, EC 2.5.1.29). Catalysed by geranylgeranyl diphosphate synthase, type I: CDES_09850; geranylgeranyl diphosphate synthase, type II: CDES_03225.

Further reactions
- Acetyl-CoA <=> Acetoacetyl-CoA. 2 Acetyl-CoA <=> CoA + Acetoacetyl-CoA (R00238, EC 2.3.1.9). Catalysed by acetyl-CoA C-acetyltransferase: CDES_05705, CDES_10880, thlA (CDES_13950).
- Geranyl diphosphate + Isopentenyl diphosphate => 2-cis,6-trans-Farnesyl diphosphate. Geranyl diphosphate + Isopentenyl diphosphate <=> 2-cis,6-trans-Farnesyl diphosphate + Diphosphate (R08528, EC 2.5.1.68). Catalysed by short-chain Z-isoprenyl diphosphate synthase: uppS1 (CDES_04840).
- 1-Hydroxy-2-methyl-2-butenyl 4-diphosphate => Dimethylallyl diphosphate. Dimethylallyl diphosphate + 2 Oxidized ferredoxin + H2O <=> 1-Hydroxy-2-methyl-2-butenyl 4-diphosphate + 2 Reduced ferredoxin + 2 H+ (R08210, EC 1.17.7.4). Catalysed by 4-hydroxy-3-methylbut-2-en-1-yl diphosphate reductase: ispH.
- trans,trans-Farnesyl diphosphate => di-trans,poly-cis-Undecaprenyl diphosphate. trans,trans-Farnesyl diphosphate + 8 Isopentenyl diphosphate <=> di-trans,poly-cis-Undecaprenyl diphosphate + 8 Diphosphate (R06447, EC 2.5.1.31). Catalysed by undecaprenyl diphosphate synthase: uppS2 (CDES_10335).

Compounds on the reference map, across all species
Pyruvate; Acetyl-CoA; D-Glyceraldehyde 3-phosphate; Isopentenyl diphosphate; Dimethylallyl diphosphate; Acetoacetyl-CoA; Geranyl diphosphate; Geranylgeranyl diphosphate; (S)-3-Hydroxy-3-methylglutaryl-CoA; (R)-Mevalonate; trans,trans-Farnesyl diphosphate; (R)-5-Phosphomevalonate; (2E,6E)-Farnesol; (R)-5-Diphosphomevalonate; all-trans-Hexaprenyl diphosphate; cis-1,4-Polyisoprene; 2-trans,6-trans-Farnesal; all-trans-Nonaprenyl diphosphate; all-trans-Octaprenyl diphosphate; all-trans-Heptaprenyl diphosphate; Protein C-terminal S-farnesyl-L-cysteine; di-trans,poly-cis-Undecaprenyl diphosphate; Protein C-terminal S-farnesyl-L-cysteine methyl ester; Phytyl diphosphate; ditrans,polycis-Polyprenyl diphosphate; Polyprenol; 2-C-Methyl-D-erythritol 4-phosphate; 4-(Cytidine 5'-diphospho)-2-C-methyl-D-erythritol; 2-Phospho-4-(cytidine 5'-diphospho)-2-C-methyl-D-erythritol; 1-Deoxy-D-xylulose 5-phosphate; 2-C-Methyl-D-erythritol 2,4-cyclodiphosphate; 1-Hydroxy-2-methyl-2-butenyl 4-diphosphate; Isoprene; 2-cis,6-trans-Farnesyl diphosphate; all-trans-Decaprenyl diphosphate; trans,octacis-Decaprenyl diphosphate; Farnesylcysteine; 2-cis,6-cis-Farnesyl diphosphate; tritrans,heptacis-Undecaprenyl diphosphate; trans,polycis-Polyprenyl diphosphate; S-Farnesyl protein; trans,trans-Farnesyl phosphate; Isopentenyl phosphate; (R)-Mevalonate 3-phosphate; (R)-Mevalonate 3,5-bisphosphate; trans-Anhydromevalonate 5-phosphate

Modules complete in this genome
- C10-C20 isoprenoid biosynthesis, bacteria (M00364)
- C10-C20 isoprenoid biosynthesis, archaea (M00365)
- C5 isoprenoid biosynthesis, non-mevalonate pathway (M00096)

Related pathways
- Glycolysis / Gluconeogenesis; Ubiquinone and other terpenoid-quinone biosynthesis; Cysteine and methionine metabolism
